Organism: Phaseolus vulgaris
Source: PlantRegMap
Method: promoter motif matches that lie in conserved elements or pass the FunTFBS conservation filter

Targets with a functional binding site (FunTFBS) (12):
Phvul.009G198700, Phvul.002G312100, Phvul.006G167800, Phvul.006G181800, Phvul.006G134400, Phvul.004G109900, Phvul.001G175100, Phvul.005G091700, Phvul.008G127100, Phvul.002G011800, Phvul.008G107000, Phvul.005G179900

Targets with a motif in a conserved element (67):
Phvul.001G031800, Phvul.001G033400, Phvul.001G041600, Phvul.001G090100, Phvul.001G102600, Phvul.001G113800, Phvul.001G124200, Phvul.001G146300, Phvul.001G173100, Phvul.001G183200, Phvul.001G205400, Phvul.001G229700, Phvul.001G258600, Phvul.002G055400, Phvul.002G155300, Phvul.002G173600, Phvul.002G226900, Phvul.002G292600, Phvul.003G041500, Phvul.003G049900, Phvul.003G062600, Phvul.003G113300, Phvul.003G121100, Phvul.003G126000, Phvul.003G171500,
Phvul.003G187800, Phvul.003G216800, Phvul.003G228700, Phvul.003G233800, Phvul.004G097900, Phvul.004G102100, Phvul.004G145000, Phvul.005G127400, Phvul.006G089000, Phvul.006G150500, Phvul.006G199500, Phvul.006G203200, Phvul.007G105500, Phvul.007G144000, Phvul.007G164300, Phvul.008G053700, Phvul.008G119300, Phvul.008G202600, Phvul.008G251200, Phvul.008G253500, Phvul.008G268700, Phvul.009G010200, Phvul.009G027200, Phvul.009G037300, Phvul.009G200500,
Phvul.009G235500, Phvul.010G045300, Phvul.010G070300, Phvul.010G098200, Phvul.010G105300, Phvul.010G117300, Phvul.010G154700, Phvul.010G159300, Phvul.011G013600, Phvul.011G029100, Phvul.011G070700, Phvul.011G096100, Phvul.011G108100, Phvul.011G118900, Phvul.011G120900, Phvul.011G151500, Phvul.011G177600

Regulon: Phvul.008G157600 targets
